EMBL GEMs Mycobacterium bacteremicum DSM 45578: Redox Metabolism
Organism: Mycobacterium bacteremicum DSM 45578
8 reactions and 12 genes.
The model file names no subsystems; reactions are grouped by the subsystem or pathway that their identifiers have in BiGG, VMH, KEGG or MetaCyc, so a group may be only a fragment of its pathway.

1. BMNMSHS
   Mycothiol (reduced) + Bimane -> 2 H+ + Bimane conjugated mycothiol (mtb)  (cytosol)

2. Cys-1D-myo-inositol 2-deoxy-D-glucopyranoside synthase
   ATP + L-Cysteine + 1D-myo-inositol 2-deoxy-D-glucopyranoside -> AMP + 2 H+ + Diphosphate + Cys-1D-myo-inositol 2-deoxy-D-glucopyranoside  (cytosol)
   Genes: WP_083054726.1

3. CYTBD2
   2 H+ [cytosol] + Menaquinol 8 [cytosol] + 0.5 O2 [cytosol] -> H2O [cytosol] + Menaquinone 8 [cytosol] + 2 H+ [extracellular space]
   Genes: WP_083061992.1 and WP_083061993.1 and WP_083061994.1 and WP_083062009.1

4. Formyl coa hydrolase, EC 3.1.2.10
   Formyl-CoA + H2O -> CoA + Formate + H+  (cytosol)
   Genes: WP_083060141.1

5. MYCTR
   NADP+ + 2 Mycothiol (reduced) <-> H+ + NADPH + Mycothiol (oxidized - dimer)  (cytosol)
   Genes: WP_083061671.1

6. MYCTR2
   Oxidized glutathione + 2 Mycothiol (reduced) <-> 2 Reduced glutathione + Mycothiol (oxidized - dimer)  (cytosol)
   Genes: WP_083061671.1

7. Peroxidase (multiple substrates), EC 1.11.1.7
   Hydrogen peroxide + Methanol -> Formaldehyde + 2 H2O  (cytosol)
   Genes: WP_083061478.1

8. Aldehyde dehydrogenase  formaldehyde  NAD, EC 1.2.1.46
   Formaldehyde + H2O + NAD+ -> Formate + 2 H+ + NADH  (cytosol)
   Genes: WP_083055794.1 or WP_083056196.1 or WP_083056817.1 or WP_083061532.1